Organism: Microcella alkaliphila. Proteins placed by automatic annotation (unreviewed entries).

Sub-pathway: 2-amino-4-hydroxy-6-hydroxymethyl-7,8-dihydropteridine diphosphate from 7,8-dihydroneopterin triphosphate
Step 4 of 4: 2-amino-4-hydroxy-6-hydroxymethyldihydropteridine diphosphokinase (EC 2.7.6.3); dihydroneopterin aldolase (EC 4.1.2.25). Genes: EV140_1356 (A0A4Q7TJM0)
  6-hydroxymethyl-7,8-dihydropterin + ATP = (7,8-dihydropterin-6-yl)methyl diphosphate + AMP + H(+) [RHEA:11412]
  7,8-dihydroneopterin = 6-hydroxymethyl-7,8-dihydropterin + glycolaldehyde [RHEA:10540]

Sub-pathway: 7,8-dihydrofolate from 2-amino-4-hydroxy-6-hydroxymethyl-7,8-dihydropteridine diphosphate and 4-aminobenzoate
Step 1 of 2: dihydropteroate synthase (EC 2.5.1.15). Genes: EV140_1357 (A0A4Q7TJM7)
  (7,8-dihydropterin-6-yl)methyl diphosphate + 4-aminobenzoate = 7,8-dihydropteroate + diphosphate [RHEA:19949]

Pathway: tetrahydrofolate biosynthesis (cofactor biosynthesis) in Microcella alkaliphila.
